Pathway: Polyketide sugar unit biosynthesis - Paenibacillus hexagrammi
KEGG pathway phex00523
Organism: Paenibacillus hexagrammi (Prokaryotes > Bacteria > Bacilli > Paenibacillus)
Projected from a reference pathway through KEGG orthologs, so not all of it need apply to this organism.
Only part of this genome's gene assignments is listed here.
Class: Metabolism > Metabolism of terpenoids and polyketides

## dTDP-L-Rha biosynthesis, Glc-1P => dTDP-L-Rha (module M00793, complete in this genome)
Step 1: D-Glucose 1-phosphate => dTDP-glucose. dTTP + D-Glucose 1-phosphate <=> Diphosphate + dTDP-glucose (R02328, EC 2.7.7.24). Catalysed by glucose-1-phosphate thymidylyltransferase: L0M14_20440.
Step 2: dTDP-glucose => dTDP-4-oxo-6-deoxy-D-glucose. dTDP-glucose <=> dTDP-4-oxo-6-deoxy-D-glucose + H2O (R06513, EC 4.2.1.46). Catalysed by dTDP-glucose 4,6-dehydratase: rfbB (L0M14_03325), L0M14_03470.
Step 3: dTDP-4-oxo-6-deoxy-D-glucose <=> dTDP-4-dehydro-beta-L-rhamnose (R06514, EC 5.1.3.13). Catalysed by dTDP-4-dehydrorhamnose 3,5-epimerase: rfbC (L0M14_03320), rfbC (L0M14_10565), rfbC (L0M14_20430).
Step 4: dTDP-4-dehydro-beta-L-rhamnose => dTDP-L-rhamnose. dTDP-L-rhamnose + NADP+ <=> dTDP-4-dehydro-beta-L-rhamnose + NADPH + H+ (R02777, EC 1.1.1.133). Catalysed by dTDP-4-dehydrorhamnose reductase: rfbD (L0M14_03330), L0M14_12315, rfbD (L0M14_20420).

## Modules complete in this genome
- dTDP-L-Rha biosynthesis, Glc-1P => dTDP-L-Rha (M00793)
